One subsystem of EMBL GEMs Microbacterium esteraromaticum B Mb 05 01, a genome-scale metabolic model of Microbacterium esteraromaticum B Mb 05 01: 51 reactions and 19 genes.
The model file names no subsystems; reactions are grouped by the subsystem or pathway that their identifiers have in BiGG, VMH, KEGG or MetaCyc, so a group may be only a fragment of its pathway.

- Butanoyl-CoA + FAD <=> Crotonoyl-CoA + FADH2 in the cytosol. Acyl-CoA dehydrogenase (butanoyl-CoA) (EC 1.3.99.3), encoded by WP_087132155.1 or WP_087132256.1.
- (S)-3-Hydroxybutanoyl-CoA <=> Crotonoyl-CoA + H2O in the cytosol. 3-hydroxyacyl-CoA dehydratase (3-hydroxybutanoyl-CoA) (EC 4.2.1.55), encoded by WP_087130163.1 or WP_087130554.1 or WP_087132258.1 or WP_087132390.1.
- FAD + Hexanoyl-CoA (n-C6:0CoA) <=> FADH2 + Trans-Hex-2-enoyl-CoA in the cytosol. Acyl-CoA dehydrogenase (hexanoyl-CoA) (EC 1.3.99.3), encoded by WP_087132155.1 or WP_087132256.1.
- (S)-3-Hydroxyhexanoyl-CoA <=> H2O + Trans-Hex-2-enoyl-CoA in the cytosol. 3-hydroxyacyl-CoA dehydratase (3-hydroxyhexanoyl-CoA) (EC 4.2.1.74), encoded by WP_087130163.1 or WP_087130554.1 or WP_087132258.1 or WP_087132390.1 or WP_087133117.1.
- FAD + Octanoyl-CoA (n-C8:0CoA) <=> FADH2 + Trans-Oct-2-enoyl-CoA in the cytosol. Acyl-CoA dehydrogenase (octanoyl-CoA) (EC 1.3.99.3), encoded by WP_087132155.1 or WP_087132256.1.
- (S)-3-Hydroxyoctanoyl-CoA <=> H2O + Trans-Oct-2-enoyl-CoA in the cytosol. 3-hydroxyacyl-CoA dehydratase (3-hydroxyoctanoyl-CoA) (EC 4.2.1.74), encoded by WP_087130163.1 or WP_087130554.1 or WP_087132258.1 or WP_087132390.1 or WP_087133117.1.
- Dodecanoyl-CoA (n-C12:0CoA) + FAD => Trans-Dodec-2-enoyl-CoA + FADH2 in the cytosol. Acyl-CoA dehydrogenase (dodecanoyl-CoA) (EC 1.3.99.3), encoded by WP_087132155.1 or WP_087132256.1.
- (S)-3-Hydroxydodecanoyl-CoA <=> Trans-Dodec-2-enoyl-CoA + H2O in the cytosol. 3-hydroxyacyl-CoA dehydratase (3-hydroxydodecanoyl-CoA) (EC 4.2.1.74), encoded by WP_087130163.1 or WP_087130554.1 or WP_087132258.1 or WP_087132390.1.
- FAD + Tetradecanoyl-CoA (n-C14:0CoA) <=> FADH2 + Trans-Tetradec-2-enoyl-CoA in the cytosol. Acyl-CoA dehydrogenase (tetradecanoyl-CoA) (EC 1.3.99.3), encoded by WP_087132155.1 or WP_087132256.1.
- Tetradecenoyl-CoA (n-C14:1CoA) <=> Trans-Tetradec-2-enoyl-CoA in the cytosol. 3-cis-2-trans-enoyl-CoA isomerase (EC 5.3.3.8), encoded by WP_087130554.1 or WP_087132390.1.
- (S)-3-Hydroxytetradecanoyl-CoA <=> H2O + Trans-Tetradec-2-enoyl-CoA in the cytosol. 3-hydroxyacyl-CoA dehydratase (3-hydroxytetradecanoyl-CoA) (EC 4.2.1.74), encoded by WP_087130163.1 or WP_087130554.1 or WP_087132258.1 or WP_087132390.1 or WP_087133117.1.
- FAD + Stearoyl-CoA (n-C18:0CoA) <=> FADH2 + Trans-Octadec-2-enoyl-CoA in the cytosol. Acyl-CoA dehydrogenase (octadecanoyl-CoA), encoded by WP_087132155.1 or WP_087132256.1.
- Octadecenoyl-CoA (n-C18:1CoA) <=> Trans-Octadec-2-enoyl-CoA in the cytosol. 3-cis-2-trans-enoyl-CoA isomerase (EC 5.3.3.8), encoded by WP_087130554.1 or WP_087132390.1.
- (S)-3-Hydroxyoctadecanoyl-CoA <=> H2O + Trans-Octadec-2-enoyl-CoA in the cytosol. 3-hydroxyacyl-CoA dehydratase (3-hydroxyoctadecanoyl-CoA) (EC 4.2.1.134), encoded by WP_087130163.1 or WP_087130554.1 or WP_087132390.1.
- Hexadecenoyl-CoA (n-C16:1CoA) <=> Trans-Hexadec-2-enoyl-CoA in the cytosol. 3-cis-2-trans-enoyl-CoA isomerase (EC 5.3.3.8), encoded by WP_087130554.1 or WP_087132390.1.
- FAD + Palmitoyl-CoA (n-C16:0CoA) <=> FADH2 + Trans-Hexadec-2-enoyl-CoA in the cytosol. Acyl-CoA dehydrogenase (hexadecanoyl-CoA) (EC 1.3.99.3), encoded by WP_087132155.1 or WP_087132256.1.
- (S)-3-Hydroxyhexadecanoyl-CoA <=> H2O + Trans-Hexadec-2-enoyl-CoA in the cytosol. 3-hydroxyacyl-CoA dehydratase (3-hydroxyhexadecanoyl-CoA) (EC 4.2.1.74), encoded by WP_087130163.1 or WP_087130554.1 or WP_087132258.1 or WP_087132390.1 or WP_087133117.1.
- 2 Acetyl-CoA <=> Acetoacetyl-CoA + CoA in the cytosol. Acetyl-CoA C-acetyltransferase (EC 2.3.1.9), encoded by WP_087130162.1 or WP_087131005.1 or WP_087132250.1 or WP_087132381.1.
- Acetoacetyl-CoA + H+ + NADH <=> (S)-3-Hydroxybutanoyl-CoA + NAD+ in the cytosol. 3-hydroxyacyl-CoA dehydrogenase (acetoacetyl-CoA) (EC 1.1.1.35), encoded by WP_087130163.1 or WP_087132383.1.
- (S)-3-Hydroxybutanoyl-CoA + NAD+ => Acetoacetyl-CoA + H+ + NADH in the cytosol. 3-hydroxyacyl-CoA dehydrogenase (acetoacetyl-CoA) (EC 1.1.1.35), encoded by WP_087130163.1 or WP_087132202.1.
- Acetoacetyl-CoA + CoA => 2 Acetyl-CoA in the cytosol. 3-ketoacyl-CoA thiolase (EC 2.3.1.9), encoded by WP_087130162.1.
- Acetyl-CoA + Butanoyl-CoA <=> 3-Oxohexanoyl-CoA + CoA in the cytosol. Acetyl-CoA C-acyltransferase (butanoyl-CoA) (r) (EC 2.3.1.9), encoded by WP_087130162.1 or WP_087132250.1.
- 3-Oxohexanoyl-CoA + H+ + NADH <=> (S)-3-Hydroxyhexanoyl-CoA + NAD+ in the cytosol. 3-hydroxyacyl-CoA dehydrogenase (3-oxohexanoyl-CoA) (EC 1.1.1.35), encoded by WP_087130163.1 or WP_087132383.1.
- (S)-3-Hydroxyhexanoyl-CoA + NAD+ => 3-Oxohexanoyl-CoA + H+ + NADH in the cytosol. 3-hydroxyacyl-CoA dehydrogenase (3-oxohexanoyl-CoA) (EC 1.1.1.35), encoded by WP_087130163.1 or WP_087132202.1.
- Acetyl-CoA + Hexanoyl-CoA (n-C6:0CoA) <=> 3-Oxooctanoyl-CoA + CoA in the cytosol. Acetyl-CoA C-acyltransferase (hexanoyl-CoA) (r) (EC 2.3.1.9), encoded by WP_087130162.1 or WP_087132250.1.
- 3-Oxooctanoyl-CoA + H+ + NADH <=> (S)-3-Hydroxyoctanoyl-CoA + NAD+ in the cytosol. 3-hydroxyacyl-CoA dehydrogenase (3-oxooctanoyl-CoA) (EC 1.1.1.35), encoded by WP_087130163.1 or WP_087132383.1.
- (S)-3-Hydroxyoctanoyl-CoA + NAD+ => 3-Oxooctanoyl-CoA + H+ + NADH in the cytosol. 3-hydroxyacyl-CoA dehydrogenase (3-oxooctanoyl-CoA) (EC 1.1.1.35), encoded by WP_087130163.1 or WP_087132202.1.
- Acetyl-CoA + Octanoyl-CoA (n-C8:0CoA) <=> 3-Oxodecanoyl-CoA + CoA in the cytosol. Acetyl-CoA C-acyltransferase (octanoyl-CoA) (r) (EC 2.3.1.9), encoded by WP_087130162.1 or WP_087132250.1.
- 3-Oxodecanoyl-CoA + H+ + NADH <=> (S)-3-Hydroxydecanoyl-CoA + NAD+ in the cytosol. 3-hydroxyacyl-CoA dehydrogenase (3-oxodecanoyl-CoA) (EC 1.1.1.35), encoded by WP_087130163.1 or WP_087132383.1.
- (S)-3-Hydroxydecanoyl-CoA <=> Trans-Dec-2-enoyl-CoA + H2O in the cytosol. 3-hydroxyacyl-CoA dehydratase (3-hydroxydecanoyl-CoA) (EC 4.2.1.74), encoded by WP_087130163.1 or WP_087130554.1 or WP_087132258.1 or WP_087132390.1 or WP_087133117.1.
- Decanoyl-CoA (n-C10:0CoA) + FAD <=> Trans-Dec-2-enoyl-CoA + FADH2 in the cytosol. Acyl-CoA dehydrogenase (decanoyl-CoA) (EC 1.3.99.3), encoded by WP_087132155.1 or WP_087132256.1.
- (S)-3-Hydroxydecanoyl-CoA + NAD+ => 3-Oxodecanoyl-CoA + H+ + NADH in the cytosol. 3-hydroxyacyl-CoA dehydrogenase (3-oxodecanoyl-CoA) (EC 1.1.1.35), encoded by WP_087130163.1 or WP_087132202.1.
- Acetyl-CoA + Dodecanoyl-CoA (n-C12:0CoA) <=> 3-Oxotetradecanoyl-CoA + CoA in the cytosol. Acetyl-CoA C-acyltransferase (dodecanoyl-CoA) (r) (EC 2.3.1.9), encoded by WP_087130162.1 or WP_087132250.1.
- 3-Oxotetradecanoyl-CoA + H+ + NADH <=> (S)-3-Hydroxytetradecanoyl-CoA + NAD+ in the cytosol. 3-hydroxyacyl-CoA dehydrogenase (3-oxotetradecanoyl-CoA) (EC 1.1.1.35), encoded by WP_087130163.1 or WP_087132383.1.
- (S)-3-Hydroxytetradecanoyl-CoA + NAD+ => 3-Oxotetradecanoyl-CoA + H+ + NADH in the cytosol. 3-hydroxyacyl-CoA dehydrogenase (3-oxotetradecanoyl-CoA) (EC 1.1.1.35), encoded by WP_087130163.1 or WP_087132202.1.
- Acetyl-CoA + Tetradecanoyl-CoA (n-C14:0CoA) <=> 3-Oxohexadecanoyl-CoA + CoA in the cytosol. Acetyl-CoA C-acyltransferase (tetradecanoyl-CoA) (r) (EC 2.3.1.9), encoded by WP_087130162.1 or WP_087132250.1.
- 3-Oxohexadecanoyl-CoA + H+ + NADH <=> (S)-3-Hydroxyhexadecanoyl-CoA + NAD+ in the cytosol. 3-hydroxyacyl-CoA dehydrogenase (3-oxohexadecanoyl-CoA) (EC 1.1.1.35), encoded by WP_087130163.1 or WP_087132383.1.
- (S)-3-Hydroxyhexadecanoyl-CoA + NAD+ => 3-Oxohexadecanoyl-CoA + H+ + NADH in the cytosol. 3-hydroxyacyl-CoA dehydrogenase (3-oxohexadecanoyl-CoA) (EC 1.1.1.35), encoded by WP_087130163.1 or WP_087132202.1.
- 3-Oxooctadecanoyl-CoA + CoA <=> Acetyl-CoA + Palmitoyl-CoA (n-C16:0CoA) in the cytosol. Acetyl-CoA acyltransferase (hexadecanoyl-CoA), (r), encoded by WP_087130162.1 or WP_087132250.1.
- Acetyl-CoA + ATP + Bicarbonate => ADP + H+ + Malonyl-CoA + Phosphate in the cytosol. Acetyl-CoA carboxylase (EC 6.4.1.2), no gene assigned.
- Acyl carrier protein + Malonyl-CoA <=> CoA + Malonyl-[acyl-carrier protein] in the cytosol. Malonyl-CoA-ACP transacylase (EC 2.3.1.86), encoded by WP_087130209.1.
- Acetyl-ACP + H+ + Malonyl-[acyl-carrier protein] => Acyl carrier protein + Acetoacetyl-ACP + CO2 in the cytosol. Beta-ketoacyl-ACP synthase (EC 2.3.1.86), encoded by WP_087130212.1 or (WP_087130176.1 and WP_087130212.1).
- Acyl carrier protein + Acetyl-CoA <=> Acetyl-ACP + CoA in the cytosol. Acetyl-CoA ACP transacylase (EC 2.3.1.86), encoded by WP_087130176.1 or WP_087130212.1.
- Acetyl-CoA + H+ + Malonyl-[acyl-carrier protein] => Acetoacetyl-ACP + CO2 + CoA in the cytosol. Beta-ketoacyl-ACP synthase (2) (EC 2.3.1.180), encoded by WP_087130212.1 or (WP_087130176.1 and WP_087130212.1).
- Dodecanoyl-ACP (n-C12:0ACP) + 2 H+ + Malonyl-[acyl-carrier protein] + NADPH => (R)-3-Hydroxytetradecanoyl-[acyl-carrier protein] + Acyl carrier protein + CO2 + NADP+ in the cytosol. 3-hydroxy-myristoyl-ACP synthesis, encoded by (WP_087130212.1 and WP_087130496.1) or (WP_087130176.1 and WP_087130212.1 and WP_087130496.1) or (WP_087130176.1 and WP_087130212.1 and WP_087132234.1) or (WP_087130176.1 and WP_087130212.1 and WP_087132791.1).
- H+ + Malonyl-[acyl-carrier protein] => Acetyl-ACP + CO2 in the cytosol. Malonyl-ACP decarboxylase (EC 4.1.1.87), encoded by WP_087130212.1.
- 3-Oxododecanoyl-CoA + CoA => Acetyl-CoA + Decanoyl-CoA (n-C10:0CoA) in the cytosol. Acetyl-CoA C-acyltransferase (decanoyl-CoA) (r) (EC 2.3.1.9), encoded by WP_087130162.1 or WP_087132250.1.
- 3-Oxododecanoyl-CoA + H+ + NADH <=> (S)-3-Hydroxydodecanoyl-CoA + NAD+ in the cytosol. 3-hydroxyacyl-CoA dehydrogenase (3-oxododecanoyl-CoA) (EC 1.1.1.35), encoded by WP_087130163.1 or WP_087132383.1.
- (S)-3-Hydroxydodecanoyl-CoA + NAD+ => 3-Oxododecanoyl-CoA + H+ + NADH in the cytosol. 3-hydroxyacyl-CoA dehydrogenase (3-oxododecanoyl-CoA) (EC 1.1.1.35), encoded by WP_087130163.1 or WP_087132202.1.
- 3-Oxooctadecanoyl-CoA + H+ + NADH <=> (S)-3-Hydroxyoctadecanoyl-CoA + NAD+ in the cytosol. 3-hydroxyacyl-CoA dehydrogenase (3-oxooctadecanoyl-CoA), peroxisomal (EC 1.1.1.35), encoded by WP_087130163.1 or WP_087132383.1.
- (S)-3-Hydroxyoctadecanoyl-CoA + NAD+ => 3-Oxooctadecanoyl-CoA + H+ + NADH in the cytosol. 3-hydroxyacyl-CoA dehydrogenase (3-oxooctadecanoyl-CoA) (EC 1.1.1.35), encoded by WP_087130163.1.

Subsystem: Membrane Lipid Metabolism